A KEGG organism pathway
Organism: Paraneptunicella aestuarii (Prokaryotes > Bacteria > other Gammaproteobacteria > Paraneptunicella)
Projected from a reference pathway through KEGG orthologs, so not all of it need apply to this organism.

Interactions and regulation (reference wiring, genes placed by orthology):
* Key: -> activation, -| inhibition, => induced expression, =| repressed expression, --- binding, -+- dissociation, ..> indirect effect, -/- lost interaction, ... state change.
* D-Glucose is linked to KIH87_10985 [crr] (relation type not given)
* KIH87_10985 [crr] is linked to D-Glucose 6-phosphate (relation type not given)
* Maltose/D-Glucose is linked to KIH87_10985 [crr] (relation type not given)
* KIH87_10985 [crr] is linked to Maltose 6'-phosphate/D-Glucose 6-phosphate (relation type not given)
* ptsP -> KIH87_17565 [ptsO] (phosphorylation)
* KIH87_17565 [ptsO] -> ptsN (phosphorylation)
* Arbutin/Salicin/Cellobiose is linked to KIH87_10985 [crr] (relation type not given)
* KIH87_10985 [crr] is linked to Arbutin 6-phosphate/Salicin 6-phosphate/6-Phospho-beta-D-glucosyl-(1,4)-D-glucose (relation type not given)
* Nitrogen is linked to ptsN (relation type not given)
* alpha,alpha-Trehalose is linked to KIH87_10985 [crr] (relation type not given)
* KIH87_10985 [crr] is linked to alpha,alpha'-Trehalose 6-phosphate (relation type not given)
* N-Acetylmuramate is linked to KIH87_10985 [crr] (relation type not given)
* KIH87_10985 [crr] is linked to N-Acetylmuramic acid 6-phosphate (relation type not given)

Genes:
* KIH87_10985: PTS glucose transporter subunit IIA [K02777; EC 2.7.1.-]
* ptsP (KIH87_15665): phosphoenolpyruvate--protein phosphotransferase [K08484; EC 2.7.3.9]
* KIH87_17565: HPr family phosphocarrier protein [K08485]
* ptsN (KIH87_17575): PTS IIA-like nitrogen regulatory protein PtsN [K02806; EC 2.7.1.-]

The pathway described above: Phosphotransferase system (PTS) - Paraneptunicella aestuarii
KEGG pathway paew02060
Class: Environmental Information Processing > Membrane transport

The phosphoenolpyruvate (PEP)-dependent phosphotransferase system (PTS) is a major mechanism used by bacteria for uptake of carbohydrates, particularly hexoses, hexitols, and disaccharides, where the source of energy is from PEP. The PTS consists of two general components, enzyme I (EI) and histidine phosphocarrier protein (HPr), and of membrane-bound sugar specific permeases (enzymes II). Each enzyme II (EII) complex consists of one or two hydrophobic integral membrane domains (domains C and D) and two hydrophilic domains (domains A and B). EII complexes may exist as distinct proteins or as a single multidomain protein. The PTS catalyzes the uptake of carbohydrates and their conversion into their respective phosphoesters during transport. There are four successive phosphoryl transfers in the PTS. Initial autophosphorylation of EI, using PEP as a substrate, is followed by transfer of the phosphoryl group from EI to HPr. EIIA catalyzes the self-phosphoryl transfer from HPr after which the phosphoryl group is transferred to histidine or cysteine residues of EIIB. The sugar is transported through the membrane-bound EIIC and is phosphorylated by the appropriate sugar-specific EIIB.
